Cell wall organisation > hemicellulose > xyloglucan
Triticum dicoccoides, MapMan bin assignment (PLAZA 5.0)

Identifier: 21.2.1
Parent bin: Cell wall organisation > hemicellulose
Child terms with annotated genes: Cell wall organisation > hemicellulose > xyloglucan > biosynthesis (57); Cell wall organisation > hemicellulose > xyloglucan > modification and degradation (23)

Cell wall organisation > hemicellulose > xyloglucan > biosynthesis (57):
- LOC119266568 (probable xyloglucan glycosyltransferase 3)
- LOC119269113 (probable xyloglucan glycosyltransferase 1)
- LOC119274239 (probable xyloglucan glycosyltransferase 3)
- LOC119285451 (probable xyloglucan 6-xylosyltransferase 1)
- LOC119296339 (probable glycosyltransferase 4)
- LOC119296369 (probable xyloglucan 6-xylosyltransferase 1)
- LOC119299602 (galactoside 2-alpha-L-fucosyltransferase-like)
- LOC119314230 (galactoside 2-alpha-L-fucosyltransferase-like)
- LOC119315028 (putative xyloglucan glycosyltransferase 10)
- LOC119316804 (probable glycosyltransferase 2)
- LOC119317977 (galactoside 2-alpha-L-fucosyltransferase-like)
- LOC119317979 (probable fucosyltransferase 8)
- LOC119320864 (probable glycosyltransferase 2)
- LOC119321779 (galactoside 2-alpha-L-fucosyltransferase-like)
- LOC119323105 (galactoside 2-alpha-L-fucosyltransferase-like)
- LOC119327438 (probable glycosyltransferase 4)
- LOC119328816 (galactoside 2-alpha-L-fucosyltransferase-like)
- LOC119332702 (galactoside 2-alpha-L-fucosyltransferase-like)
- LOC119340998 (galactoside 2-alpha-L-fucosyltransferase-like)
- LOC119348970 (probable xyloglucan glycosyltransferase 7)
- LOC119356014 (xyloglucan galactosyltransferase XLT2-like)
- LOC119365144 (xyloglucan galactosyltransferase XLT2-like)
- TRIDC1AG061160
- TRIDC1BG016800
- TRIDC1BG070090
- TRIDC2AG057680
- TRIDC2AG080370
- TRIDC2AG082320
- TRIDC2BG060500
- TRIDC2BG072670
- TRIDC3AG001420
- TRIDC3BG050650
- TRIDC4AG017260
- TRIDC4AG055800
- TRIDC4BG052630
- TRIDC5AG022050
- TRIDC5AG058960
- TRIDC5BG022520
- TRIDC6AG048040
- TRIDC6AG048090
- TRIDC6AG048110
- TRIDC6BG056140
- TRIDC6BG056200
- TRIDC6BG056260
- TRIDC6BG056270
- TRIDC7AG021220
- TRIDC7AG021230
- TRIDC7AG021260
- TRIDC7AG021270
- TRIDC7AG021310
- TRIDC7BG003690
- TRIDC7BG011270
- TRIDC7BG011280
- TRIDC7BG011290
- TRIDC7BG011320
- TRIDC7BG011360
- TRIDC7BG056170

Cell wall organisation > hemicellulose > xyloglucan > modification and degradation (23):
LOC119269777, LOC119274270, LOC119277780, LOC119284867, LOC119291272, LOC119331719, LOC119331965, LOC119338113, TRIDC2AG024600, TRIDC2BG028400, TRIDC3AG004710, TRIDC3BG005720, TRIDC4BG032090, TRIDC4BG058900, TRIDC5AG031950, TRIDC5AG031970, TRIDC5AG073980, TRIDC5BG033580, TRIDC5BG033600, TRIDC7AG023990, TRIDC7BG014510, TRIDC7BG043150, TRIDC7BG047140
